MapMan bin: Coenzyme metabolism > tetrapyrrol biosynthesis > 5-aminolevulinic acid formation > glutamyl-tRNA reductase regulation > regulatory factor (GluTRBP)
Species: Citrus clementina
Database: MapMan bin assignment (PLAZA 5.0)
Identifier: 7.12.1.3.2
Parent bin: Coenzyme metabolism > tetrapyrrol biosynthesis > 5-aminolevulinic acid formation > glutamyl-tRNA reductase regulation

Genes assigned to this bin (1):
- LOC18036751 (glutamyl-tRNA reductase-binding protein, chloroplastic)
